Tryptophan metabolism in Vitis vinifera
Subsystem of Path2Models BMID000000140964, a genome-scale metabolic model of Vitis vinifera. It holds 16 reactions and 29 genes.
The model assigns no subsystems; reactions are grouped by the KEGG pathway of their KEGG reaction, so a group may be only a fragment of its pathway. Arrows are two-way because the pipeline did not curate directions.

reaction | equation | compartment | EC | gene rule | PMID
(S)-3-Hydroxybutanoyl-CoA hydro-lyase | H2O + crotonoyl-CoA(4-) <=> (S)-3-hydroxybutanoyl-CoA(4-) | intracellular | 4.2.1.-, 4.2.1.116, 4.2.1.17, 4.2.1.55 | LOC100244762 or LOC100245687 | -
(S)-3-Hydroxybutanoyl-CoA:NAD+ oxidoreductase | H(+) + NADH(2-) + acetoacetyl-CoA(4-) <=> (S)-3-hydroxybutanoyl-CoA(4-) + NAD(+) | intracellular | 1.1.1.157, 1.1.1.211, 1.1.1.35 | LOC100244762 or LOC100245687 or LOC100246999 | -
2-oxoadipate dehydrogenase complex | CoA + 2-oxoadipate(2-) + NAD(+) <=> NADH(2-) + CO(2) + glutaryl-CoA(5-) | intracellular | 1.2.1.52, 1.2.4.2, 1.8.1.4, 2.3.1.61 | LOC100254754 | -
5-Hydroxykynurenamine decarboxy-lyase | H(+) + 5-hydroxy-L-kynurenine <=> CO(2) + 5-hydroxykynurenamine | intracellular | 4.1.1.28 | LOC100247842 | -
5-Hydroxy-L-tryptophan decarboxy-lyase | H(+) + 5-hydroxy-L-tryptophan zwitterion <=> CO(2) + serotonin | intracellular | 4.1.1.28 | LOC100247842 | -
L-Tryptophan decarboxy-lyase | H(+) + L-tryptophan zwitterion <=> CO(2) + tryptaminium | intracellular | 4.1.1.28 | LOC100247842 | -
indole-3-pyruvate monooxygenase | H(+) + 3-(indol-3-yl)pyruvate + dioxygen + NADPH <=> CO(2) + H2O + indole-3-acetate + NADP(+) | intracellular | 1.14.13.-, 1.14.13.168 | LOC100249017 or LOC100252539 or LOC100256048 or LOC100260746 or LOC100261685 or LOC100262640 | -
indole-3-acetaldehyde:oxygen oxidoreductase | H2O + dioxygen + indole-3-acetaldehyde <=> H(+) + hydrogen peroxide + indole-3-acetate | intracellular | 1.2.3.7 | LOC100255199 or LOC100261850 | -
Indole-3-acetaldehyde:NAD+ oxidoreductase | H2O + indole-3-acetaldehyde + NAD(+) <=> 2 H(+) + NADH(2-) + indole-3-acetate | intracellular | 1.2.1.3 | LOC100247106 or LOC100248915 or LOC100252622 or LOC100253650 or LOC100259296 or LOC100261802 or LOC100262043 or LOC100266331 or LOC100267386 | -
5-Hydroxyindoleacetaldehyde:NAD+ oxidoreductase | 2 H(+) + NADH(2-) + (5-hydroxyindol-3-yl)acetate <=> (5-hydroxyindol-3-yl)acetaldehyde + H2O + NAD(+) | intracellular | 1.2.1.3 | LOC100247106 or LOC100248915 or LOC100252622 or LOC100253650 or LOC100259296 or LOC100261802 or LOC100262043 or LOC100266331 or LOC100267386 | -
5-hydroxyindoleacetaldehyde:oxygen oxidoreductase | H(+) + (5-hydroxyindol-3-yl)acetate + hydrogen peroxide <=> (5-hydroxyindol-3-yl)acetaldehyde + H2O + dioxygen | intracellular | 1.2.3.1 | LOC100247106 or LOC100248915 or LOC100252622 or LOC100253650 or LOC100259296 or LOC100261802 or LOC100262043 or LOC100266331 or LOC100267386 | -
R02670 | 2 H(+) + 2 hydrogen peroxide + 2 superoxide + Cinnavalininate <=> 2 3-hydroxyanthranilate + 4 dioxygen | intracellular | 1.11.1.21, 1.11.1.6 | GCAT or LOC100244516 or GCAT | -
L-Tryptophan:oxygen oxidoreductase (deaminating) | H2O + dioxygen + L-tryptophan zwitterion <=> NH4(+) + hydrogen peroxide + 3-(indol-3-yl)pyruvate | intracellular | 1.4.3.2 | LOC100245885 or LOC100257504 or LOC100262049 | -
RXN-10139.c | pyruvate + L-tryptophan zwitterion <=> 3-(indol-3-yl)pyruvate + L-alanine zwitterion | intracellular | 2.6.1.-, 2.6.1.99 | LOC100245885 or LOC100257504 or LOC100262049 | -
L-Tryptophan:2-oxoglutarate aminotransferase | 2-oxoglutarate + L-tryptophan zwitterion <=> 3-(indol-3-yl)pyruvate + L-glutamate | intracellular | 2.6.1.27 | LOC100245885 or LOC100257504 or LOC100262049 | -
Acetyl-CoA:acetyl-CoA C-acetyltransferase | CoA + acetoacetyl-CoA(4-) <=> 2 acetyl-CoA(4-) | intracellular | 2.3.1.16, 2.3.1.9 | LOC100240809 or LOC100855181 | -

Genes: LOC100244762, LOC100245687, LOC100246999, LOC100240809, LOC100855181, GCAT, LOC100244516, LOC100247842, LOC100254754, LOC100255199, LOC100261850, LOC100247106, LOC100248915, LOC100252622, LOC100253650, LOC100259296, LOC100261802, LOC100262043, LOC100266331, LOC100267386, LOC100249017, LOC100252539, LOC100256048, LOC100260746, LOC100261685, LOC100262640, LOC100245885, LOC100257504, LOC100262049